Styrene degradation - Segniliparus rotundus
KEGG pathway srt00643
Organism: Segniliparus rotundus (Prokaryotes > Bacteria > Actinomycetota > Segniliparus)
Projected from a reference pathway through KEGG orthologs, so not all of it need apply to this organism.
Class: Metabolism > Xenobiotics biodegradation and metabolism

Reactions:
Acrylamide => Acrylic acid. Acrylic acid + Ammonia <=> Acrylamide + H2O (R05551, EC 3.5.1.4). Catalysed by amidase: Srot_2723.
2-Phenylacetamide => Phenylacetic acid. 2-Phenylacetamide + H2O <=> Phenylacetic acid + Ammonia (R02540, EC 3.5.1.4). Catalysed by amidase: Srot_2723.
